One subsystem of EMBL GEMs Bradyrhizobium erythrophlei GAS242, a genome-scale metabolic model of Bradyrhizobium erythrophlei GAS242: 4 reactions and 5 genes.
The model file names no subsystems; reactions are grouped by the subsystem or pathway that their identifiers have in BiGG, VMH, KEGG or MetaCyc, so a group may be only a fragment of its pathway.

reaction | equation | compartment | EC | gene rule | PMID
Glycine C acetyltransferase  irreversible | L-2-Amino-3-oxobutanoate + Coenzyme A => Acetyl-CoA + Glycine | cytosol | 2.3.1.37 | WP_079566729.1 | -
HSDx | L-Homoserine + Nicotinamide adenine dinucleotide <=> L-Aspartate 4-semialdehyde + H+ + Nicotinamide adenine dinucleotide - reduced | cytosol | 1.1.1.3 | WP_079569203.1 | -
L-allo-Threonine Aldolase | L-Allo-threonine => Acetaldehyde + Glycine | cytosol | 4.1.2.5 | WP_079569040.1 or WP_079570858.1 or WP_079571541.1 | -
Threonine aldolase | L-Threonine => Acetaldehyde + Glycine | cytosol | 4.1.2.5 | WP_079569040.1 or WP_079570858.1 or WP_079571541.1 | -

Subsystem: Glycine, serine, alanine, and threonine metabolism